CTP biosynthesis via salvage pathway in Xenorhabdus cabanillasii

Class: Pyrimidine metabolism. Proteins placed by automatic annotation (unreviewed entries).

Sub-pathway: CTP from cytidine
Step 1 of 3: uridine/cytidine kinase (EC 2.7.1.48). Genes: udk (BDD26_3768, A0A3D9US50)
  uridine + ATP = UMP + ADP + H(+) [RHEA:16825]
  cytidine + ATP = CMP + ADP + H(+) [RHEA:24674]
